# carbamazepine pharmacokinetics pathway

Organism: Canis lupus familiaris
Source: Rat Genome Database Pathway Ontology annotations
Evidence codes: ISO sequence orthology

The pathway of processing - absorption, distribution, metabolism or elimination - of carbamazepine. Genetic variations can result in changes in the availability of the drug.

Genes annotated directly (3):
- CYP2B6 (cytochrome P450 2B11): ISO from SMPDB
- EPHX1 (epoxide hydrolase 1): ISO from SMPDB
- CYP3A4 (cytochrome P450, family 3, subfamily A, polypeptide 4): ISO from SMPDB

Identifier: PW:0002464
Parent terms: is a carbamazepine drug pathway
